Path2Models BMID000000141105: Carbon fixation in photosynthetic organisms
Organism: Trichophyton verrucosum (strain HKI 0517)
18 reactions and 19 genes.
The model assigns no subsystems; reactions are grouped by the KEGG pathway of their KEGG reaction, so a group may be only a fragment of its pathway. Arrows are two-way because the pipeline did not curate directions.

1. D-fructose-1,6-bisphosphate D-glyceraldehyde-3-phosphate-lyase (glycerone-phosphate-forming) (MNXR2184_i), EC 4.1.2.13
   D-fructofuranose 1,6-bisphosphate(4-) <=> D-glyceraldehyde 3-phosphate + glycerone phosphate  (intracellular)
   Genes: TRV_02153 or TRV_07644

2. D-glyceraldehyde-3-phosphate:NAD+ oxidoreductase (phosphorylating) (MNXR2549_i), EC 1.2.1.12, 1.2.1.13, 1.2.1.59
   H(+) + NADH(2-) + 3-phosphonato-D-glyceroyl phosphate(4-) <=> D-glyceraldehyde 3-phosphate + NAD(+) + phosphate  (intracellular)
   Genes: TRV_07491

3. D-glyceraldehyde-3-phosphate aldose-ketose-isomerase (MNXR5115_i), EC 5.3.1.1
   glycerone phosphate <=> D-glyceraldehyde 3-phosphate  (intracellular)
   Genes: TRV_02973 or TRV_07880

4. Sedoheptulose-7-phosphate:D-glyceraldehyde-3-phosphate glycolaldehyde transferase (MNXR56324_i), EC 2.2.1.1
   sedoheptulose 7-phosphate(2-) + D-glyceraldehyde 3-phosphate <=> D-xylulose 5-phosphate(2-) + D-ribose 5-phosphate  (intracellular)
   Genes: TRV_01332

5. D-ribose-5-phosphate aldose-ketose-isomerase (MNXR55894_i), EC 5.3.1.20, 5.3.1.6
   D-ribulose 5-phosphate(2-) <=> D-ribose 5-phosphate  (intracellular)
   Genes: TRV_02972 or TRV_06194

6. D-Ribulose-5-phosphate 3-epimerase (MNXR4653_i), EC 5.1.3.1
   D-xylulose 5-phosphate(2-) <=> D-ribulose 5-phosphate(2-)  (intracellular)
   Genes: TRV_02178

7. D-Fructose 6-phosphate:D-glyceraldehyde-3-phosphate glycolaldehyde transferase (MNXR35646_i), EC 2.2.1.1
   D-xylulose 5-phosphate(2-) + D-erythrose 4-phosphate(2-) <=> D-glyceraldehyde 3-phosphate + beta-D-fructofuranose 6-phosphate(2-)  (intracellular)
   Genes: TRV_01332

8. D-glyceraldehyde-3-phosphate:NADP+ oxidoreductase (phosphorylating) (MNXR2550_i), EC 1.2.1.13, 1.2.1.59
   H(+) + 3-phosphonato-D-glyceroyl phosphate(4-) + NADPH <=> NADP(+) + D-glyceraldehyde 3-phosphate + phosphate  (intracellular)
   Genes: TRV_07491

9. (S)-Malate:NADP+ oxidoreductase(oxaloacetate-decarboxylating) (MNXR3471_i), EC 1.1.1.38, 1.1.1.39, 1.1.1.40, 4.1.1.3
   CO(2) + pyruvate + NADPH <=> NADP(+) + (S)-malate  (intracellular)
   Genes: TRV_02282

10. (S)-malate:NAD+ oxidoreductase (MNXR3464_i), EC 1.1.1.299, 1.1.1.37, 1.1.1.38
   H(+) + NADH(2-) + oxaloacetate <=> NAD(+) + (S)-malate  (intracellular)
   Genes: TRV_00150 or TRV_04780

11. (S)-malate:NAD+ oxidoreductase (decarboxylating) (MNXR3470_i), EC 1.1.1.38, 1.1.1.39, 1.1.1.40, 4.1.1.3
   NAD(+) + (S)-malate <=> NADH(2-) + CO(2) + pyruvate  (intracellular)
   Genes: TRV_02282

12. ATP:oxaloacetate carboxy-lyase (transphosphorylating;phosphoenolpyruvate-forming) (MNXR4383_i), EC 4.1.1.49
   CO(2) + ADP + phosphoenolpyruvate <=> ATP + oxaloacetate  (intracellular)
   Genes: TRV_03716

13. L-Aspartate:2-oxoglutarate aminotransferase (MNXR32641_i), EC 2.6.1.1
   oxaloacetate + L-glutamate <=> 2-oxoglutarate + L-aspartate(1-)  (intracellular)
   Genes: TRV_05008 or TRV_07830 or TRV_03717

14. L-Alanine:2-oxoglutarate aminotransferase (MNXR32635_i), EC 2.6.1.2
   pyruvate + L-glutamate <=> 2-oxoglutarate + L-alanine zwitterion  (intracellular)
   Genes: TRV_03717 or TRV_05008 or TRV_07830

15. phosphate:oxaloacetate carboxy-lyase (adding phosphate;phosphoenolpyruvate-forming) (MNXR4381_i), EC 4.1.1.31
   H(+) + oxaloacetate + phosphate <=> CO(2) + H2O + phosphoenolpyruvate  (intracellular)
   Genes: TRV_03716

16. D-Fructose-1,6-bisphosphate 1-phosphohydrolase (MNXR39683_i), EC 3.1.3.11
   H2O + D-fructofuranose 1,6-bisphosphate(4-) <=> beta-D-fructofuranose 6-phosphate(2-) + phosphate  (intracellular)
   Genes: TRV_05049 or TRV_06349

17. Sedoheptulose 1,7-bisphosphate D-glyceraldehyde-3-phosphate-lyase (MNXR2186_i), EC 4.1.2.-, 4.1.2.13
   D-erythrose 4-phosphate(2-) + glycerone phosphate <=> sedoheptulose 1,7-bisphosphate(4-)  (intracellular)
   Genes: TRV_02153 or TRV_07644

18. ATP:3-phospho-D-glycerate 1-phosphotransferase (MNXR4189_i), EC 2.7.2.3
   3-phosphonato-D-glyceroyl phosphate(4-) + ADP <=> 3-phospho-D-glycerate + ATP  (intracellular)
   Genes: TRV_03921